Organism: Triticum turgidum
Source: MapMan bin assignment (PLAZA 5.0)

Genes assigned to this bin (1):
- TRITD5Av1G242030

MapMan bin: Cellular respiration > oxidative phosphorylation > NADH dehydrogenase complex > assembly > assembly factor (CIAF1)
Identifier: 2.4.1.5.1
Parent bin: Cellular respiration > oxidative phosphorylation > NADH dehydrogenase complex > assembly
